# Neomycin, kanamycin and gentamicin biosynthesis - Mugil cephalus (flathead mullet)
KEGG pathway mcep00524
Organism: Mugil cephalus (flathead mullet) (Eukaryotes > Animals > Fishes > other Teleostei)
Derived from the reference map by orthology, which does not show that the pathway is active here.
Class: Metabolism > Biosynthesis of other secondary metabolites

## Reactions
  D-Glucose => D-Glucose 6-phosphate. ATP + D-Glucose <=> ADP + D-Glucose 6-phosphate (R00299, EC 2.7.1.1, 2.7.1.2). Catalysed by hexokinase: 125003690, 125006001, 125006002, hk2 (125012239), 125021820; glucokinase: gck (125012328).

## Compounds on the reference map, across all species
L-Glutamate; UDP-glucose; D-Glucose; UDP-N-acetyl-alpha-D-glucosamine; D-Glucose 6-phosphate; Acyl-carrier protein; Tobramycin; Kanamycin B; Paromomycin; Gentamicin C1a; Neamine; Apramycin; Neomycin B; Paromamine; Ribostamycin; Kanamycin A; Kanamycin C; Gentamicin A; Gentamicin C2; 2-Deoxystreptamine; Gentamicin C1; UDP-3-ketoglucose; UDP-kanosamine; Neomycin C; 2-Deoxy-scyllo-inosose; 2-Deoxy-scyllo-inosamine; 3-Amino-2,3-dideoxy-scyllo-inosose; 2'-N-Acetylparomamine; 6'-Dehydro-6'-oxoparomamine; Xylostasin; Butirosin A; Butirosin B; 2'''-N-Acetyl-6'''-deamino-6'''-hydroxyneomycin C; 6'''-Deamino-6'''-hydroxyneomycin C; 6'''-Deamino-6'''-oxoneomycin C; Gentamicin A2; Gentamicin X2; Antibiotic G-418; Antibiotic JI-20A; Antibiotic JI-20B; Gentamicin C2b; Lividomycin A; Paromomycin II; Oxyapramycin; Nebramycin factor 4; Nebramycin 5'; 5-Ribosylparomamine; Lividomycin B; 5''-Phosphoribostamycin; gamma-L-Glutamyl-butirosin B; gamma-L-Glutamyl-[acp]; 4-Aminobutyryl-[acp]; 4-(gamma-L-Glutamylamino)butanoyl-[acp]; 4-(gamma-L-Glutamylamino)-(2S)-2-hydroxybutanoyl-[acp]; 2'-Deamino-2'-hydroxyneamine; 2'-Deamino-2'-hydroxy-6'-dehydroparomamine; 2'-Deamino-2'-hydroxyparomamine; 2'-Dehydrokanamycin A; Kanamycin X; 6''-O-Carbamoylkanamycin A; 3''-Oxoribostamycin; 6'-Oxokanamycin X; 6'-Oxokanamycin C; Kanamycin D; 3''-Deamino-3''-hydroxykanamycin B; Lividamine; 6'-Oxolividamine; 4'-Oxolividamine; 4'-Oxonebramine; Nebramine; 5''-Phosphoribosylparomamine; 2'''-N-Acetyl-6'''-deamino-6'''-hydroxyparomomycin II; 6'''-Deamino-6'''-hydroxyparomomycin II; 6'''-Deamino-6'''-oxoparomomycin II; 5'''-epi-Lividomycin B; 3''-Oxogentamicin A2; 3''-Amino-3''-deoxygentamicin A2; 6'-Oxogentamicin X2; 6'-Oxo-G418; Antibiotic JI-20Ba; Gentamicin C2a

## Drugs
  Tobramycin (JP18/USP); Apramycin (USAN/INN); Framycetin (INN); Paromomycin (INN); Bekanamycin (INN); Micronomicin (DCF); Ribostamycin (INN)

## Related pathways
  Amino sugar and nucleotide sugar metabolism
